A KEGG organism pathway
Organism: Corynebacterium atypicum (Prokaryotes > Bacteria > Actinomycetota > Corynebacterium)
The steps and any description are KEGG's general ones. This genome's genes are matched to them by orthology.

Genes:
CATYP_01825: tRNA-Met [K14230]
CATYP_02925: tRNA-Met [K14230]
CATYP_07740: tRNA-Met [K14230]
dnaK (CATYP_09430): molecular chaperone DnaK [K04043]
groEL (CATYP_02370): molecular chaperone GroEL [K04077; EC 5.6.1.7]
groEL (CATYP_09165): molecular chaperone GroEL [K04077; EC 5.6.1.7]

This pathway is Integrated stress response (ISR) signaling pathway - Corynebacterium atypicum.
KEGG pathway cax04156
Class: Cellular Processes > Cell growth and death
